# Fatty acid biosynthesis - Corynebacterium camporealensis
KEGG pathway ccj00061
Organism: Corynebacterium camporealensis (Prokaryotes > Bacteria > Actinomycetota > Corynebacterium)
Derived from the reference map by orthology, which does not show that the pathway is active here.
Class: Metabolism > Lipid metabolism

[Fatty acid biosynthesis, elongation (module M00083, complete in this genome)]
1. Acetyl-[acyl-carrier protein] + Malonyl-[acyl-carrier protein] => Acetoacetyl-[acp]. Acetyl-[acyl-carrier protein] + Malonyl-[acyl-carrier protein] <=> Acetoacetyl-[acp] + CO2 + Acyl-carrier protein (R04355, EC 2.3.1.-). Catalysed by fatty acid synthase, bacteria type: UL81_01235, UL81_09140.
2. Acetoacetyl-[acp] <=> (3R)-3-Hydroxybutanoyl-[acyl-carrier protein]. (3R)-3-Hydroxybutanoyl-[acyl-carrier protein] + NADP+ <=> Acetoacetyl-[acp] + NADPH + H+ (R04533, EC 1.1.1.100, 2.3.1.-). Catalysed by 3-oxoacyl-[acyl-carrier protein] reductase: fabG (UL81_09705); fatty acid synthase, bacteria type: UL81_01235, UL81_09140.
3. (3R)-3-Hydroxybutanoyl-[acyl-carrier protein] <=> But-2-enoyl-[acyl-carrier protein]. (3R)-3-Hydroxybutanoyl-[acyl-carrier protein] <=> But-2-enoyl-[acyl-carrier protein] + H2O (R04428, EC 2.3.1.-). Catalysed by fatty acid synthase, bacteria type: UL81_01235, UL81_09140.
4. But-2-enoyl-[acyl-carrier protein] <=> Butyryl-[acp]. Butyryl-[acp] + NAD+ <=> But-2-enoyl-[acyl-carrier protein] + NADH + H+ (R04429, EC 2.3.1.-). Catalysed by fatty acid synthase, bacteria type: UL81_01235, UL81_09140.
5. Butyryl-[acp] + Malonyl-[acyl-carrier protein] => 3-Oxohexanoyl-[acp]. Butyryl-[acp] + Malonyl-[acyl-carrier protein] <=> 3-Oxohexanoyl-[acp] + CO2 + Acyl-carrier protein (R04952, EC 2.3.1.-). Catalysed by fatty acid synthase, bacteria type: UL81_01235, UL81_09140.
6. 3-Oxohexanoyl-[acp] <=> (3R)-3-Hydroxyhexanoyl-[acyl-carrier protein]. (3R)-3-Hydroxyhexanoyl-[acyl-carrier protein] + NADP+ <=> 3-Oxohexanoyl-[acp] + NADPH + H+ (R04953, EC 1.1.1.100, 2.3.1.-). Catalysed by 3-oxoacyl-[acyl-carrier protein] reductase: fabG; fatty acid synthase, bacteria type: UL81_01235, UL81_09140.
7. (3R)-3-Hydroxyhexanoyl-[acyl-carrier protein] <=> trans-Hex-2-enoyl-[acp]. (3R)-3-Hydroxyhexanoyl-[acyl-carrier protein] <=> trans-Hex-2-enoyl-[acp] + H2O (R04954, EC 2.3.1.-). Catalysed by fatty acid synthase, bacteria type: UL81_01235, UL81_09140.
8. trans-Hex-2-enoyl-[acp] <=> Hexanoyl-[acp]. Hexanoyl-[acp] + NAD+ <=> trans-Hex-2-enoyl-[acp] + NADH + H+ (R04955, EC 2.3.1.-). Catalysed by fatty acid synthase, bacteria type: UL81_01235, UL81_09140.
9. Hexanoyl-[acp] + Malonyl-[acyl-carrier protein] => 3-Oxooctanoyl-[acp]. Hexanoyl-[acp] + Malonyl-[acyl-carrier protein] <=> 3-Oxooctanoyl-[acp] + CO2 + Acyl-carrier protein (R04957, EC 2.3.1.-). Catalysed by fatty acid synthase, bacteria type: UL81_01235, UL81_09140.
10. 3-Oxooctanoyl-[acp] <=> (3R)-3-Hydroxyoctanoyl-[acyl-carrier protein]. (3R)-3-Hydroxyoctanoyl-[acyl-carrier protein] + NADP+ <=> 3-Oxooctanoyl-[acp] + NADPH + H+ (R04536, EC 1.1.1.100, 2.3.1.-). Catalysed by 3-oxoacyl-[acyl-carrier protein] reductase: fabG; fatty acid synthase, bacteria type: UL81_01235, UL81_09140.
11. (3R)-3-Hydroxyoctanoyl-[acyl-carrier protein] <=> trans-Oct-2-enoyl-[acp]. (3R)-3-Hydroxyoctanoyl-[acyl-carrier protein] <=> trans-Oct-2-enoyl-[acp] + H2O (R04537, EC 2.3.1.-). Catalysed by fatty acid synthase, bacteria type: UL81_01235, UL81_09140.
12. trans-Oct-2-enoyl-[acp] <=> Octanoyl-[acp]. Octanoyl-[acp] + NAD+ <=> trans-Oct-2-enoyl-[acp] + NADH + H+ (R04958, EC 2.3.1.-). Catalysed by fatty acid synthase, bacteria type: UL81_01235, UL81_09140.
13. Octanoyl-[acp] + Malonyl-[acyl-carrier protein] => 3-Oxodecanoyl-[acp]. Octanoyl-[acp] + Malonyl-[acyl-carrier protein] <=> 3-Oxodecanoyl-[acp] + CO2 + Acyl-carrier protein (R04960, EC 2.3.1.-). Catalysed by fatty acid synthase, bacteria type: UL81_01235, UL81_09140.
14. 3-Oxodecanoyl-[acp] <=> (3R)-3-Hydroxydecanoyl-[acyl-carrier protein]. (3R)-3-Hydroxydecanoyl-[acyl-carrier protein] + NADP+ <=> 3-Oxodecanoyl-[acp] + NADPH (R04534, EC 1.1.1.100, 2.3.1.-). Catalysed by 3-oxoacyl-[acyl-carrier protein] reductase: fabG; fatty acid synthase, bacteria type: UL81_01235, UL81_09140.
15. (3R)-3-Hydroxydecanoyl-[acyl-carrier protein] <=> trans-Dec-2-enoyl-[acp]. (3R)-3-Hydroxydecanoyl-[acyl-carrier protein] <=> trans-Dec-2-enoyl-[acp] + H2O (R04535, EC 2.3.1.-). Catalysed by fatty acid synthase, bacteria type: UL81_01235, UL81_09140.
16. trans-Dec-2-enoyl-[acp] <=> Decanoyl-[acp]. Decanoyl-[acp] + NAD+ <=> trans-Dec-2-enoyl-[acp] + NADH + H+ (R04961, EC 2.3.1.-). Catalysed by fatty acid synthase, bacteria type: UL81_01235, UL81_09140.
17. Decanoyl-[acp] + Malonyl-[acyl-carrier protein] => 3-Oxododecanoyl-[acp]. Decanoyl-[acp] + Malonyl-[acyl-carrier protein] <=> 3-Oxododecanoyl-[acp] + CO2 + Acyl-carrier protein (R04963, EC 2.3.1.-). Catalysed by fatty acid synthase, bacteria type: UL81_01235, UL81_09140.
18. 3-Oxododecanoyl-[acp] <=> (3R)-3-Hydroxydodecanoyl-[acyl-carrier protein]. (3R)-3-Hydroxydodecanoyl-[acyl-carrier protein] + NADP+ <=> 3-Oxododecanoyl-[acp] + NADPH + H+ (R04964, EC 1.1.1.100, 2.3.1.-). Catalysed by 3-oxoacyl-[acyl-carrier protein] reductase: fabG; fatty acid synthase, bacteria type: UL81_01235, UL81_09140.
19. (3R)-3-Hydroxydodecanoyl-[acyl-carrier protein] <=> trans-Dodec-2-enoyl-[acp]. (3R)-3-Hydroxydodecanoyl-[acyl-carrier protein] <=> trans-Dodec-2-enoyl-[acp] + H2O (R04965, EC 2.3.1.-). Catalysed by fatty acid synthase, bacteria type: UL81_01235, UL81_09140.
20. trans-Dodec-2-enoyl-[acp] <=> Dodecanoyl-[acyl-carrier protein]. Dodecanoyl-[acyl-carrier protein] + NAD+ <=> trans-Dodec-2-enoyl-[acp] + NADH + H+ (R04724, EC 2.3.1.-). Catalysed by fatty acid synthase, bacteria type: UL81_01235, UL81_09140.
21. Dodecanoyl-[acyl-carrier protein] + Malonyl-[acyl-carrier protein] => 3-Oxotetradecanoyl-[acp]. Dodecanoyl-[acyl-carrier protein] + Malonyl-[acyl-carrier protein] <=> 3-Oxotetradecanoyl-[acp] + CO2 + Acyl-carrier protein (R04726, EC 2.3.1.-). Catalysed by fatty acid synthase, bacteria type: UL81_01235, UL81_09140.
22. 3-Oxotetradecanoyl-[acp] <=> (3R)-3-Hydroxytetradecanoyl-[acyl-carrier protein]. (3R)-3-Hydroxytetradecanoyl-[acyl-carrier protein] + NADP+ <=> 3-Oxotetradecanoyl-[acp] + NADPH + H+ (R04566, EC 1.1.1.100, 2.3.1.-). Catalysed by 3-oxoacyl-[acyl-carrier protein] reductase: fabG; fatty acid synthase, bacteria type: UL81_01235, UL81_09140.
23. (3R)-3-Hydroxytetradecanoyl-[acyl-carrier protein] <=> trans-Tetradec-2-enoyl-[acp]. (3R)-3-Hydroxytetradecanoyl-[acyl-carrier protein] <=> trans-Tetradec-2-enoyl-[acp] + H2O (R04568, EC 2.3.1.-). Catalysed by fatty acid synthase, bacteria type: UL81_01235, UL81_09140.
24. trans-Tetradec-2-enoyl-[acp] <=> Tetradecanoyl-[acp]. Tetradecanoyl-[acp] + NAD+ <=> trans-Tetradec-2-enoyl-[acp] + NADH + H+ (R04966, EC 2.3.1.-). Catalysed by fatty acid synthase, bacteria type: UL81_01235, UL81_09140.
25. Tetradecanoyl-[acp] + Malonyl-[acyl-carrier protein] => 3-Oxohexadecanoyl-[acp]. Tetradecanoyl-[acp] + Malonyl-[acyl-carrier protein] <=> 3-Oxohexadecanoyl-[acp] + CO2 + Acyl-carrier protein (R04968, EC 2.3.1.-). Catalysed by fatty acid synthase, bacteria type: UL81_01235, UL81_09140.
26. 3-Oxohexadecanoyl-[acp] <=> (3R)-3-Hydroxypalmitoyl-[acyl-carrier protein]. (3R)-3-Hydroxypalmitoyl-[acyl-carrier protein] + NADP+ <=> 3-Oxohexadecanoyl-[acp] + NADPH + H+ (R04543, EC 1.1.1.100, 2.3.1.-). Catalysed by 3-oxoacyl-[acyl-carrier protein] reductase: fabG; fatty acid synthase, bacteria type: UL81_01235, UL81_09140.
27. (3R)-3-Hydroxypalmitoyl-[acyl-carrier protein] <=> trans-Hexadec-2-enoyl-[acp]. (3R)-3-Hydroxypalmitoyl-[acyl-carrier protein] <=> trans-Hexadec-2-enoyl-[acp] + H2O (R04544, EC 2.3.1.-). Catalysed by fatty acid synthase, bacteria type: UL81_01235, UL81_09140.
28. trans-Hexadec-2-enoyl-[acp] <=> Hexadecanoyl-[acp]. Hexadecanoyl-[acp] + NAD+ <=> trans-Hexadec-2-enoyl-[acp] + NADH + H+ (R04969, EC 2.3.1.-). Catalysed by fatty acid synthase, bacteria type: UL81_01235, UL81_09140.

[Fatty acid biosynthesis, initiation (module M00082, partly present)]
1. Acetyl-CoA <=> Malonyl-CoA. ATP + Acetyl-CoA + HCO3- <=> ADP + Orthophosphate + Malonyl-CoA (R00742, EC 6.4.1.2). Catalysed by acetyl-CoA/propionyl-CoA/long-chain acyl-CoA carboxylase, biotin carboxylase, biotin carboxyl carrier protein: UL81_02475, UL81_02615.
2. Malonyl-CoA => Malonyl-[acyl-carrier protein]. Malonyl-CoA + Acyl-carrier protein <=> CoA + Malonyl-[acyl-carrier protein] (R01626, EC 2.3.1.-). Catalysed by fatty acid synthase, bacteria type: UL81_01235, UL81_09140.
3. From the substrate of step 1: Acetyl-CoA => Acetyl-[acyl-carrier protein]. Acetyl-CoA + Acyl-carrier protein <=> CoA + Acetyl-[acyl-carrier protein] (R01624, EC 2.3.1.-). Catalysed by fatty acid synthase, bacteria type: UL81_01235, UL81_09140.
4. Acetyl-[acyl-carrier protein] + Malonyl-[acyl-carrier protein] => Acetoacetyl-[acp]. Reaction R04355 (UL81_01235, UL81_09140), as in step 1 of module M00083.

[Further reactions]
- Hexadecanoic acid => Palmitoyl-CoA. ATP + Hexadecanoic acid + CoA <=> AMP + Palmitoyl-CoA + Diphosphate (R01280, EC 6.2.1.3). Catalysed by long-chain-fatty-acid---CoA ligase: UL81_01250, UL81_01255, UL81_02780, fadD15 (UL81_08555).
- 3-Oxoacyl-[acyl-carrier protein] <=> (3R)-3-Hydroxyacyl-[acyl-carrier protein]. (3R)-3-Hydroxyacyl-[acyl-carrier protein] + NADP+ <=> 3-Oxoacyl-[acyl-carrier protein] + NADPH + H+ (R02767, EC 1.1.1.100). Catalysed by 3-oxoacyl-[acyl-carrier protein] reductase: fabG.
- Hexadecanoyl-[acp] + Malonyl-[acyl-carrier protein] => 3-Oxostearoyl-[acp]. Hexadecanoyl-[acp] + Malonyl-[acyl-carrier protein] <=> 3-Oxostearoyl-[acp] + Acyl-carrier protein + CO2 (R07762, EC 2.3.1.-). Catalysed by fatty acid synthase, bacteria type: UL81_01235, UL81_09140.
- 3-Oxostearoyl-[acp] <=> (3R)-3-Hydroxyoctadecanoyl-[acyl-carrier protein]. 3-Oxostearoyl-[acp] + NADPH + H+ <=> (3R)-3-Hydroxyoctadecanoyl-[acyl-carrier protein] + NADP+ (R07763, EC 1.1.1.100, 2.3.1.-). Catalysed by 3-oxoacyl-[acyl-carrier protein] reductase: fabG; fatty acid synthase, bacteria type: UL81_01235, UL81_09140.
- (3R)-3-Hydroxyoctadecanoyl-[acyl-carrier protein] <=> (2E)-Octadecenoyl-[acp]. (3R)-3-Hydroxyoctadecanoyl-[acyl-carrier protein] <=> (2E)-Octadecenoyl-[acp] + H2O (R07764, EC 2.3.1.-). Catalysed by fatty acid synthase, bacteria type: UL81_01235, UL81_09140.
- (2E)-Octadecenoyl-[acp] <=> Octadecanoyl-[acyl-carrier protein]. (2E)-Octadecenoyl-[acp] + NADH + H+ <=> Octadecanoyl-[acyl-carrier protein] + NAD+ (R07765, EC 2.3.1.-). Catalysed by fatty acid synthase, bacteria type: UL81_01235, UL81_09140.
- Hexadecanoyl-[acp] => Palmitoyl-CoA. Hexadecanoyl-[acp] + CoA <=> Palmitoyl-CoA + Acyl-carrier protein (R10700, EC 2.3.1.-). Catalysed by fatty acid synthase, bacteria type: UL81_01235, UL81_09140.
- Long-chain fatty acid => Long-chain acyl-CoA. ATP + Long-chain fatty acid + CoA <=> AMP + Diphosphate + Long-chain acyl-CoA (R00390, EC 6.2.1.3). Catalysed by long-chain-fatty-acid---CoA ligase: UL81_01250, UL81_01255, UL81_02780, fadD15.
- Malonyl-CoA + Acetyl-CoA => Long-chain acyl-CoA. Acetyl-CoA + n Malonyl-CoA + n NADPH + n NADH + 2n H+ <=> Long-chain acyl-CoA + n CoA + n CO2 + n NADP+ + n NAD+ + n H2O (R12328, EC 2.3.1.-). Catalysed by fatty acid synthase, bacteria type: UL81_01235, UL81_09140.

[Other genes on the map]
- UL81_08305: acyl carrier protein [K02078]

[Modules complete in this genome]
- beta-Oxidation, acyl-CoA synthesis (M00086)
- Fatty acid biosynthesis, elongation (M00083)
